Peptidyl-diphthamide biosynthesis in Melampsora larici-populina 98AG31

Class: Protein modification. Proteins placed by automatic annotation (unreviewed entries).

Member: 2-(3-amino-3-carboxypropyl)histidine synthase (EC 2.5.1.108). Genes: MELLADRAFT_42750 (F4RFL1)
  L-histidyl-[translation elongation factor 2] + S-adenosyl-L-methionine = 2-[(3S)-amino-3-carboxypropyl]-L-histidyl-[translation elongation factor 2] + S-methyl-5'-thioadenosine + H(+) [RHEA:36783]
Member: diphthine methyl ester synthase (EC 2.1.1.314). Genes: MELLADRAFT_37443 (F4RSY0)
  2-[(3S)-amino-3-carboxypropyl]-L-histidyl-[translation elongation factor 2] + 4 S-adenosyl-L-methionine = diphthine methyl ester-[translation elongation factor 2] + 4 S-adenosyl-L-homocysteine + 3 H(+) [RHEA:42652]
Member. Genes: MELLADRAFT_42866 (F4RG58)
  [3Fe-4S](1+)-[protein] + Fe(2+)-[Dph3] = [3Fe-4S](0)-[protein] + Fe(3+)-[Dph3] [RHEA:71235]
  2 [3Fe-4S](0)-[protein] + 2 Fe(2+)-[Dph3] + NADH = 2 [4Fe-4S](1+)-[protein] + 2 [Dph3] + NAD(+) + H(+) [RHEA:71239]
Other members. Genes: MELLADRAFT_101049 (F4R3G3), MELLADRAFT_33611 (F4RA30), MELLADRAFT_85592 (F4SD81)
